Organism: Porphyromonas asaccharolytica DSM 20707. Proteins placed by automatic annotation (unreviewed entries).

Sub-pathway: CDP-diacylglycerol from sn-glycerol 3-phosphate
Step 3 of 3: phosphatidate cytidylyltransferase (EC 2.7.7.41). Genes: Poras_0887 (F4KKA5)
  a 1,2-diacyl-sn-glycero-3-phosphate + CTP + H(+) = a CDP-1,2-diacyl-sn-glycerol + diphosphate [RHEA:16229]

Pathway: CDP-diacylglycerol biosynthesis (phospholipid metabolism) in Porphyromonas asaccharolytica DSM 20707.
